A KEGG organism pathway
Organism: Hungateiclostridiaceae bacterium KB18 (Prokaryotes > Bacteria > Clostridia > unclassified Oscillospiraceae)
Genes are placed on KEGG's reference pathway by orthology. The organism may not use every step.

## Reactions
* D-Fructose 6-phosphate <=> D-Mannose 6-phosphate. D-Mannose 6-phosphate <=> D-Fructose 6-phosphate (R00772, EC 5.3.1.8). Catalysed by mannose-6-phosphate isomerase: A4V00_07010.
* GDP-4-dehydro-6-deoxy-D-mannose => GDP-L-fucose. GDP-L-fucose + NADP+ <=> GDP-4-dehydro-6-deoxy-D-mannose + NADPH + H+ (R05692, EC 1.1.1.271). Catalysed by GDP-L-fucose synthase: A4V00_01680.
* D-Fructose => D-Fructose 6-phosphate. ATP + D-Fructose <=> ADP + D-Fructose 6-phosphate (R00760, EC 2.7.1.4). Catalysed by fructokinase: A4V00_08125.
* D-Fructose 6-phosphate => D-Fructose 1,6-bisphosphate. ATP + D-Fructose 6-phosphate <=> ADP + D-Fructose 1,6-bisphosphate (R00756, EC 2.7.1.11). Catalysed by 6-phosphofructokinase 1: A4V00_18900; ATP-dependent phosphofructokinase / diphosphate-dependent phosphofructokinase: A4V00_00665.
* D-Fructose 6-phosphate <=> D-Fructose 1,6-bisphosphate. Diphosphate + D-Fructose 6-phosphate <=> Orthophosphate + D-Fructose 1,6-bisphosphate (R00764, EC 2.7.1.90). Catalysed by ATP-dependent phosphofructokinase / diphosphate-dependent phosphofructokinase: A4V00_00665.
* D-Fructose 1,6-bisphosphate <=> D-Glyceraldehyde 3-phosphate. D-Fructose 1,6-bisphosphate <=> Glycerone phosphate + D-Glyceraldehyde 3-phosphate (R01068, EC 4.1.2.13). Catalysed by fructose-bisphosphate aldolase, class II: A4V00_03510, A4V00_16635.
* D-Glyceraldehyde 3-phosphate <=> Glycerone phosphate (R01015, EC 5.3.1.1). Catalysed by triosephosphate isomerase (TIM): A4V00_04645.
* D-Fructose 1-phosphate <=> Glycerone phosphate + D-Glyceraldehyde (R02568, EC 4.1.2.13). Catalysed by fructose-bisphosphate aldolase, class II: A4V00_03510, A4V00_16635.
* D-Fructose 1-phosphate => D-Fructose 1,6-bisphosphate. ATP + D-Fructose 1-phosphate <=> ADP + D-Fructose 1,6-bisphosphate (R13203, EC 2.7.1.56). Catalysed by 1-phosphofructokinase: A4V00_10255.
* Fructan => D-Fructose. Fructan(n+1) + H2O <=> D-Fructose + Fructan(n) (R00879, EC 3.2.1.80). Catalysed by fructan beta-fructosidase: A4V00_03560, A4V00_12250, A4V00_08120.
* L-Rhamnulose => L-Rhamnulose 1-phosphate. ATP + L-Rhamnulose <=> ADP + L-Rhamnulose 1-phosphate (R03014, EC 2.7.1.5). Catalysed by rhamnulokinase: A4V00_10895.
* L-Rhamnulose 1-phosphate => (S)-Lactaldehyde + Glycerone phosphate. L-Rhamnulose 1-phosphate <=> Glycerone phosphate + (S)-Lactaldehyde (R02263, EC 4.1.2.19). Catalysed by rhamnulose-1-phosphate aldolase: A4V00_10885.
* D-Sorbitol <=> D-Fructose. D-Sorbitol + NAD+ <=> D-Fructose + NADH + H+ (R00875, EC 1.1.1.14). Catalysed by L-iditol 2-dehydrogenase: A4V00_07335, A4V00_04275.
* L-Fuculose 1-phosphate => (S)-Lactaldehyde + Glycerone phosphate. L-Fuculose 1-phosphate <=> Glycerone phosphate + (S)-Lactaldehyde (R02262, EC 4.1.2.17). Catalysed by L-fuculose-phosphate aldolase: A4V00_04245.
* D-Allose 6-phosphate <=> D-Allulose 6-phosphate (R09030, EC 5.3.1.6). Catalysed by ribose 5-phosphate isomerase B: A4V00_17930.

The pathway described above: Fructose and mannose metabolism - Hungateiclostridiaceae bacterium KB18
KEGG pathway ruk00051
Class: Metabolism > Carbohydrate metabolism
